Phosphatidylethanolamine biosynthesis in Bradyrhizobium nitroreducens

Class: Phospholipid metabolism. Proteins placed by automatic annotation (unreviewed entries).

Sub-pathway: phosphatidylethanolamine from CDP-diacylglycerol
Step 2 of 2: phosphatidylserine decarboxylase (EC 4.1.1.65). Genes: psd (TSA1_34730, A0A2M6UL28)
  a 1,2-diacyl-sn-glycero-3-phospho-L-serine + H(+) = a 1,2-diacyl-sn-glycero-3-phosphoethanolamine + CO2 [RHEA:20828]

Not placed at a step:
Other members. Genes: TSA1_23035 (A0A2M6UFL8)
